Organism: Homo sapiens
Evidence: text mining, prediction, high-throughput screens or automatic expansion of pathway diagrams; not curated as such by hand

Text-mined or predicted regulation:
1. Transcription factors without a cited paper, each regulates transcription of [this gene product]: BCL3 [ENCODE]

Target: hsa-miR-93-3p
Identifier: MIMAT0004509